Beta-ketoadipate pathway in Paraburkholderia aromaticivorans

Class: Aromatic compound metabolism. Proteins placed by automatic annotation (unreviewed entries).

Sub-pathway: 5-oxo-4,5-dihydro-2-furylacetate from catechol
Step 1 of 3: catechol 1,2-dioxygenase (EC 1.13.11.1). Genes: catA (CJU94_14575, A0A248VJX0), catA (CJU94_35225, A0A248VWM9)
  catechol + O2 = cis,cis-muconate + 2 H(+) [RHEA:23852]
Step 3 of 3: muconolactone Delta-isomerase (EC 5.3.3.4). Genes: catC (CJU94_14580, A0A248VL74), catC (CJU94_35210, A0A248VWQ5)
  (S)-muconolactone = (4,5-dihydro-5-oxofuran-2-yl)-acetate [RHEA:12348]
